Organism: Calamus simplicifolius
Source: MapMan bin assignment (PLAZA 5.0)

Genes assigned to this bin (3):
- CALSI_Maker00039350
- CALSI_Maker00000058
- CALSI_Maker00019367

MapMan bin: Secondary metabolism > terpenoids > methylerythritol phosphate (MEP) pathway > 1-deoxy-d-xylulose 5-phosphate import > D-xylulose kinase
Identifier: 9.1.2.1.1
Parent bin: Secondary metabolism > terpenoids > methylerythritol phosphate (MEP) pathway > 1-deoxy-d-xylulose 5-phosphate import
